Tetrahydrobiopterin biosynthesis in Apostichopus japonicus

Class: Cofactor biosynthesis. Proteins placed by automatic annotation (unreviewed entries).

Other members. Genes: BSL78_27647 (A0A2G8JIG4), BSL78_01419 (A0A2G8LMW5)
